4 hydroxyphenylacetate catabolism in Desulfobacterium autotrophicum HRM2
Subsystem of EMBL GEMs Desulfobacterium autotrophicum HRM2, a genome-scale metabolic model of Desulfobacterium autotrophicum HRM2. It holds 8 reactions and 3 genes.
The model file names no subsystems; reactions are grouped by the subsystem or pathway that their identifiers have in BiGG, VMH, KEGG or MetaCyc, so a group may be only a fragment of its pathway.

- Flavin adenine dinucleotide reduced + O2 + 4-Hydroxyphenylacetate -> Flavin adenine dinucleotide oxidized + H2O + 3-4-Dihydroxyphenylacetate in the cytosol. 4 hydroxyphenylacetate 3 monooxygenase FADH2 (EC 1.14.14.9), encoded by WP_012662796.1.
- O2 + 3-4-Dihydroxyphenylacetate -> H+ + 2-Hydroxy-5-carboxymethylmuconate-Semialdehyde in the cytosol. 3 4 dihydroxyphenylacetate 2 3 dioxygenase (EC 1.13.11.15), no gene assigned.
- H2O + Nicotinamide adenine dinucleotide + 2-Hydroxy-5-carboxymethylmuconate-Semialdehyde -> 2 H+ + Nicotinamide adenine dinucleotide - reduced + 5-Carboxymethyl-2-hydroxymuconate in the cytosol. 4 carboxy 2 hydroxymuconate 6 semialdehyde dehydrogenase (EC 1.2.1.60), no gene assigned.
- 5-Carboxymethyl-2-hydroxymuconate -> 5-Carboxy-2-oxohept-3-enedioate in the cytosol. 5 carboxymethyl 2 hydroxymuconate delta isomerase (EC 5.3.3.10), no gene assigned.
- H+ + 5-Carboxy-2-oxohept-3-enedioate -> CO2 + 2-Hydroxyhepta-2-4-dienedioate in the cytosol. 5 carboxy 2 oxohept 3 enedioate decarboxylation, encoded by WP_015905574.1.
- H2O + 2-Hydroxyhepta-2-4-dienedioate -> 4-Hydroxy-2-ketopimelate in the cytosol. 2hh24dd hydratase, no gene assigned.
- 4-Hydroxy-2-ketopimelate -> Pyruvate + Succinic semialdehyde in the cytosol. 4h2kpi Lyase (EC 4.1.2.52), no gene assigned.
- H+ + Nicotinamide adenine dinucleotide - reduced + O2 + 4-Hydroxyphenylacetate -> H2O + Nicotinamide adenine dinucleotide + 3-4-Dihydroxyphenylacetate in the cytosol. 4 hydroxyphenylacetate 3 monooxygenase nadh (EC 1.14.14.9), encoded by WP_012662796.1 or WP_015905616.1.